Ubiquitin mediated proteolysis - Atta cephalotes (leaf cutting ant)
KEGG pathway acep04120
Organism: Atta cephalotes (leaf cutting ant) (Eukaryotes > Animals > Insects > Hymenoptera)
Projected from a reference pathway through KEGG orthologs, so not all of it need apply to this organism.
Class: Genetic Information Processing > Folding, sorting and degradation

Genes
- RpL40 (105626023): ubiquitin-60S ribosomal protein L40 [K02927]
- RpS27A (105624028): ubiquitin-40S ribosomal protein S27a [K02977]
- Uba1 (105618966): ubiquitin-like modifier-activating enzyme 1 [K03178; EC 6.2.1.45]
- Aos1 (105617983): SUMO-activating enzyme subunit 1 [K10684; EC 6.2.1.45]
- Uba2 (105621794): SUMO-activating enzyme subunit 2 [K10685; EC 6.2.1.45]
- Ubc6 (105623741): ubiquitin-conjugating enzyme E2-17 kDa [K10573; EC 2.3.2.23]
- vih (105625966): ubiquitin-conjugating enzyme E2 C [K06688; EC 2.3.2.23]
- eff (105621530): ubiquitin-conjugating enzyme E2-17 kDa [K06689; EC 2.3.2.23]
- Ubc2 (105620851): LOW QUALITY PROTEIN: ubiquitin-conjugating enzyme E2-24 kDa [K20217; EC 2.3.2.23]
- 105618186: NEDD8-conjugating enzyme UBE2F-like [K10687; EC 2.3.2.34]
- Ube2g1 (105620947): ubiquitin-conjugating enzyme E2 G1 [K10575; EC 2.3.2.23]
- Ubc7 (105623899): ubiquitin-conjugating enzyme E2 G2 [K04555; EC 2.3.2.23]
- UbcE2H (105623106): ubiquitin-conjugating enzyme E2 H [K10576; EC 2.3.2.23]
- lwr (105624124): SUMO-conjugating enzyme UBC9-B [K10577]
- 105625922: ubiquitin-conjugating enzyme E2 J1-like [K10578; EC 2.3.2.23]
- 105617531: ubiquitin-conjugating enzyme E2 J2 [K04554; EC 2.3.2.23]
- Ubc4 (105624156): ubiquitin-conjugating enzyme E2-22 kDa [K04649; EC 2.3.2.23]
- Ubc10 (105618884): LOW QUALITY PROTEIN: ubiquitin-conjugating enzyme E2 L3 [K04552; EC 2.3.2.23]
- UbcE2M (105624490): NEDD8-conjugating enzyme Ubc12 [K10579; EC 2.3.2.34]
- 105623684: ubiquitin-conjugating enzyme E2 N [K10580; EC 2.3.2.23]
- 105619366: E2/E3 hybrid ubiquitin-protein ligase UBE2O [K10581; EC 2.3.2.24]
- 105620983: ubiquitin-conjugating enzyme E2Q-like protein 1 [K10582; EC 2.3.2.23]
- 105624853: ubiquitin-conjugating enzyme E2 Q2 [K10582; EC 2.3.2.23]
- 105625959: ubiquitin-conjugating enzyme E2 R2 [K02207; EC 2.3.2.23]
- 105622601: ubiquitin-conjugating enzyme E2 S [K10583; EC 2.3.2.23]
- 105619446: ubiquitin-conjugating enzyme E2 W [K10688; EC 2.3.2.23, 2.3.2.25]
- Bruce (105621242): baculoviral IAP repeat-containing protein 6 [K10586; EC 2.3.2.23]
- 105619120: ubiquitin-protein ligase E3B [K10588; EC 2.3.2.26]
- 105621771: ubiquitin-protein ligase E3C [K10589; EC 2.3.2.26]
- Smurf (105621265): LOW QUALITY PROTEIN: E3 ubiquitin-protein ligase SMURF1 [K04678; EC 2.3.2.26]
- Su(dx) (105624290): E3 ubiquitin-protein ligase Su(dx) [K05633; EC 2.3.2.26]
- ctrip (105618233): E3 ubiquitin-protein ligase TRIP12 [K10590; EC 2.3.2.26]
- Nedd4 (105618696): E3 ubiquitin-protein ligase Nedd-4 [K10591; EC 2.3.2.26]
- HUWE1 (105618859): E3 ubiquitin-protein ligase HUWE1 [K10592; EC 2.3.2.26]
- hyd (105627429): E3 ubiquitin-protein ligase UBR5 [K10593; EC 2.3.2.26]
- HERC2 (105618337): E3 ubiquitin-protein ligase HERC2 [K10595; EC 2.3.2.26]
- Herc4 (105623296): probable E3 ubiquitin-protein ligase HERC4 [K10615; EC 2.3.2.26]
- Ube4A (105623892): ubiquitin conjugation factor E4 A [K10596; EC 2.3.2.27]
- Ube4B (105624965): ubiquitin conjugation factor E4 B [K10597; EC 2.3.2.27]
- STUB1 (105619288): E3 ubiquitin-protein ligase CHIP [K09561; EC 2.3.2.27]
- 105620240: peptidyl-prolyl cis-trans isomerase-like 2 [K10598; EC 5.2.1.8]
- Prp19 (105624655): pre-mRNA-processing factor 19 [K10599; EC 2.3.2.27]
- 105623072: RING finger protein 37 [K10600; EC 2.3.2.27]
- Cbl (105620476): E3 ubiquitin-protein ligase CBL-B isoform X1 [K04707; EC 2.3.2.27]
- park (105622910): E3 ubiquitin-protein ligase parkin [K04556; EC 2.3.2.31]
- 105618086: retinol dehydrogenase 13-like isoform X1 [K04506; EC 2.3.2.27]
- 105625455: TNF receptor-associated factor 6-A-like [K03175; EC 2.3.2.27]
- 105626213: E3 ubiquitin-protein ligase RFWD2-like [K10143; EC 2.3.2.27]
- Rchy1 (105619376): RING finger and CHY zinc finger domain-containing protein 1 [K10144; EC 2.3.2.27]
- Diap2 (105623438): baculoviral IAP repeat-containing protein 7-B [K16060]
- 105623504: apoptosis 1 inhibitor-like [K16061]
- 105623506: baculoviral IAP repeat-containing protein 8-like [K16061]
- 105623437: baculoviral IAP repeat-containing protein 7-B-like [K16061]
- Su(var)2-10 (105627707): E3 SUMO-protein ligase PIAS1 [K04706; EC 2.3.2.-]
- sip3 (105620817): LOW QUALITY PROTEIN: E3 ubiquitin-protein ligase synoviolin A-like [K10601; EC 2.3.2.27]
- 105618280: uncharacterized protein LOC105618280 [K10605; EC 2.3.2.27]
- Fancl (105626964): E3 ubiquitin-protein ligase FANCL [K10606; EC 2.3.2.27]
- 105627868: E3 ubiquitin-protein ligase TRIM37-like [K10608; EC 2.3.2.27]
- Roc1a (105626311): RING-box protein 1A [K03868; EC 2.3.2.32]
- Cul1 (105627427): cullin-1 [K03347]
- SkpA (105626331): S-phase kinase-associated protein 1 [K03094]
- slmb (105617865): beta-TrCP [K03362]
- Skp2 (105620077): S-phase kinase-associated protein 2 [K03875]
- ago (105618195): F-box/WD repeat-containing protein 7 [K10260]
- Cul2 (105627460): cullin-2 [K03870]
- EloC (105625858): transcription elongation factor B polypeptide 1 [K03872]
- 105618652: transcription elongation factor B polypeptide 2-like [K03873]
- EloB (105619767): transcription elongation factor B polypeptide 2 [K03873]
- 105622523: von Hippel-Lindau disease tumor suppressor-like [K03871]
- Cul3 (105618745): cullin-3 [K03869]
- Keap1 (105624460): kelch-like ECH-associated protein 1 [K10456]
- RhoBTB (105623402): rho-related BTB domain-containing protein 1 [K07868]
- Cul4 (105620001): cullin-4B [K10609]
- pic (105620686): DNA damage-binding protein 1 [K10610]
- abo (105618200): DET1 homolog [K10571]
- Roc2 (105623485): RING-box protein 2 [K10611]
- Cul5 (105617045): cullin-5 [K10612]
- lmgA (105625897): anaphase-promoting complex subunit 11 [K03358]
- morula (105619774): anaphase-promoting complex subunit 2 [K03349]
- fzy (105624935): cell division cycle protein 20 homolog [K03363]
- fzr (105624715): fizzy-related protein homolog [K03364]
- shtd (105617434): anaphase-promoting complex subunit 1 [K03348]
- Cdc27 (105618300): cell division cycle protein 27 homolog [K03350]
- APC4 (105617312): anaphase-promoting complex subunit 4 [K03351]
- ida (105625839): anaphase-promoting complex subunit 5 [K03352]
- Cdc16 (105626465): cell division cycle protein 16 homolog [K03353]
- APC7 (105618928): anaphase-promoting complex subunit 7 [K03354]
- Cdc23 (105618725): cell division cycle protein 23 homolog [K03355]
- APC10 (105618042): anaphase-promoting complex subunit 10 [K03357]
- 105619953: anaphase-promoting complex subunit CDC26-like [K03359]
- 105626245: anaphase-promoting complex subunit 13 [K12456]
- 105620487: anaphase-promoting complex subunit 15-like [K25228]
